Long day regulated expression of florigens

Organism: Cajanus cajan
Source: Plant Reactome R-CCA-8934036; GO: inflorescence development (GO:0010229)

Inferred computationally, by protein orthology, from the curated rice pathway; names of forms and residue numbers follow that pathway's proteins.

Part of: Inflorescence development

Steps (the source gives no order; links and order are inferred where one step's product is used by another):

Reaction 1: Expression of PhyB under long day photoperiod
Outputs: C.cajan_35374
Takes place in: nucleoplasm
Activated by: Long day Photoperiod
Leads to: step 2, step 4

Reaction 2: Expression of Hd1 under long day photoperiod
Outputs: Homologues of Hd1
Takes place in: nucleoplasm
Inhibitors (-): C.cajan_35374 | HDR1:OSK4 | C.cajan_05624 | Hd1:Ghd7
Where:
  Homologues of Hd1 = any of C.cajan_26721, C.cajan_20131
  HDR1:OSK4 = complex of Ghost homologue of HDR1, Homologues of OSK4
  Homologues of OSK4 = any of C.cajan_18754, C.cajan_22154
  Hd1:Ghd7 = complex of Ghost homologue of Ghd7, Homologues of Hd1
Leads to: step 3

Reaction 3: Formation of OsHAPL1:DTH8:Hd1 regulatory complex
Equation: C.cajan_23240 + Homologues of Hd1 + Homologues of OsDrAp2 → OsHAPL1:DTH8:Hd1
Takes place in: nucleoplasm
Where:
  Homologues of OsDrAp2 = any of C.cajan_02821, C.cajan_34481
  OsHAPL1:DTH8:Hd1 = complex of C.cajan_23240, Homologues of Hd1, Homologues of OsDrAp2

Reaction 4: Expression of COL13
Outputs: Homologues of COL13
Takes place in: nucleoplasm
Activated by: C.cajan_35374
Where:
  Homologues of COL13 = any of C.cajan_10578, C.cajan_10458

Reaction 5: Formation of EMF2B and VIL2 complex
Equation: C.cajan_48437 + Homologues of VIL2 → EMF2B:VIL2
Takes place in: nucleoplasm
Where:
  Homologues of VIL2 = any of C.cajan_27564, C.cajan_15642
  EMF2B:VIL2 = complex of C.cajan_48437, Homologues of VIL2

Reaction 6: Formation of Ehd1 and TRX1 complex
Equation: C.cajan_08957 + C.cajan_18909 → Ehd3:Trx1
Takes place in: nucleoplasm
Where:
  Ehd3:Trx1 = complex of C.cajan_08957, C.cajan_18909

Participating genes (16): C.cajan_02821, C.cajan_05624, C.cajan_08957, C.cajan_10458, C.cajan_10578, C.cajan_15642, C.cajan_18754, C.cajan_18909, C.cajan_20131, C.cajan_22154, C.cajan_23240, C.cajan_26721, C.cajan_27564, C.cajan_34481, C.cajan_35374, C.cajan_48437